Organism: Olea europaea var. sylvestris

Inferred computationally, by protein orthology, from the curated rice pathway; names of forms and residue numbers follow that pathway's proteins.

Steps, following the curated links (steps without a link are placed after those that make their inputs):

1. Aromatic-L-amino-acid decarboxylase
Inputs: L-Trp
Outputs: CO2 + tryptamine
Compartment: cytosol
Catalyst: Tryptophan decarboxylase, aromatic-L-amino-acid decarboxylase activity (EC 4.1.1.28)
Where:
  L-Trp = L-tryptophan zwitterion
  Tryptophan decarboxylase = any of Homologues of Tryptophan decarboxylase (LOC_OS05G43510.1), OE9A000744
  Homologues of Tryptophan decarboxylase (LOC_OS05G43510.1) = any of OE9A011752, OE9A073377, OE9A094428, OE9A082511
Leads to: step 2, step 3
Leads on, in another pathway, to: Strictosidine synthase

2. tryptamine+H2O+O2->ammonia+indole acetaldehyde+H2O2
Inputs: tryptamine + H2O + O2
Outputs: NH3 + indole acetaldehyde + H2O2
Compartment: cytosol
Catalyst: Homologues of Amine oxidase, primary methylamine oxidase activity (EC 1.4.3.21)
Where:
  indole acetaldehyde = indol-3-ylacetaldehyde
  Homologues of Amine oxidase = any of OE9A063632, OE9A101214
Leads to: step 7

3. tryptamine+O2+NADPH->N-hydroxyl-tryptamine+H2O+NADP+
Inputs: tryptamine + O2 + NADPH + H+
Outputs: N-hydroxyl-tryptamine + H2O + NADP+
Compartment: cytosol
Catalyst: YUCCA like, oxidoreductase activity, acting on paired donors, with incorporation or reduction of molecular oxygen, NAD(P)H as one donor, and incorporation of one atom of oxygen (EC 1.14.13)
Where:
  YUCCA like = any of Homologues of YUCCA like (LOC_OS01G45760.1), Homologues of flavin monooxygenase (LOC_OS01G53200.1)
  Homologues of YUCCA like (LOC_OS01G45760.1) = any of OE9A007590, OE9A083413, OE9A064019, OE9A027058
  Homologues of flavin monooxygenase (LOC_OS01G53200.1) = any of OE9A099068, OE9A090321, OE9A083696, OE9A015203

4. Tryptophan aminotransferase
Inputs: 2OG + L-Trp
Outputs: L-Glu + indole-3-pyruvate
Compartment: cytosol
Catalyst: Homologues of Tryptophan aminotransferase (LOC_OS05G07720.1), L-tryptophan:2-oxoglutarate transaminase activity (EC 2.6.1.27)
Where:
  2OG = 2-oxoglutarate(2-)
  L-Glu = L-glutamate(1-)
  indole-3-pyruvate = 3-(indol-3-yl)pyruvic acid
  Homologues of Tryptophan aminotransferase (LOC_OS05G07720.1) = any of OE9A009881, OE9A048079, OE9A044430, OE9A085750

5. indole-3-pyruvate+O2+NADPH+H+->indole-3-acetate+CO2+NADP++H2O
Inputs: indole-3-pyruvate + O2 + NADPH + H+
Outputs: IAA + CO2 + NADP+ + H2O
Compartment: cytosol
Where:
  IAA = indole-3-acetic acid

6. L-tryptophan+NADPH+O2->indole-3-acetaldoxime+CO2+NADP++H2O
Inputs: L-Trp + NADPH + H+ + O2
Outputs: indole-3-acetaldoxime + CO2 + NADP+ + H2O
Compartment: cytosol
Catalyst: Homologues of Tryptophan monooxygenase (LOC_OS04G08828.1), tryptophan N-monooxygenase activity (EC 1.14.14.156)
Where:
  indole-3-acetaldoxime = indol-3-ylacetaldehyde oxime
  Homologues of Tryptophan monooxygenase (LOC_OS04G08828.1) = any of OE9A002214, OE9A106238, OE9A045326
Leads to: step 7

7. Indole-3-acetaldehyde oxidase
Inputs: indole acetaldehyde + O2 + H2O
Outputs: IAA + H2O2
Compartment: cytosol
Catalyst: Homologues of Indole-3-acetaldehyde oxidase (LOC_OS07G18120.1), indole-3-acetaldehyde oxidase activity (EC 1.2.3.7)
Where:
  Homologues of Indole-3-acetaldehyde oxidase (LOC_OS07G18120.1) = any of OE9A101795, OE9A013609

8. indole-3-acetonitrile+H2O->ammonia+indole-3-acetate
Inputs: indole-3-acetonitrile + H2O
Outputs: NH3 + IAA
Compartment: cytosol
Catalyst: OE9A111823, nitrilase activity (EC 3.5.5.1)

Participating genes (25): OE9A000744, OE9A002214, OE9A007590, OE9A009881, OE9A011752, OE9A013609, OE9A015203, OE9A027058, OE9A044430, OE9A045326, OE9A048079, OE9A063632, OE9A064019, OE9A073377, OE9A082511, OE9A083413, OE9A083696, OE9A085750, OE9A090321, OE9A094428, OE9A099068, OE9A101214, OE9A101795, OE9A106238, OE9A111823

These steps make up the pathway: IAA biosynthesis I
Plant Reactome R-OES-1119486; GO: obsolete indoleacetic acid biosynthetic process via tryptophan (GO:0009848)

Part of: Hormone signaling, transport, and metabolism